Membrane Lipid Metabolism in Litoreibacter albidus DSM 26922
Subsystem of EMBL GEMs Litoreibacter albidus DSM 26922, a genome-scale metabolic model of Litoreibacter albidus DSM 26922. It holds 57 reactions and 29 genes.
The model file names no subsystems; reactions are grouped by the subsystem or pathway that their identifiers have in BiGG, VMH, KEGG or MetaCyc, so a group may be only a fragment of its pathway.

- Butanoyl-CoA + Flavin adenine dinucleotide oxidized <-> Crotonoyl-CoA + Flavin adenine dinucleotide reduced in the cytosol. Acyl-CoA dehydrogenase (butanoyl-CoA) (EC 1.3.99.3), encoded by WP_089946763.1 or WP_089947141.1.
- (S)-3-Hydroxybutanoyl-CoA <-> Crotonoyl-CoA + H2O in the cytosol. 3-hydroxyacyl-CoA dehydratase (3-hydroxybutanoyl-CoA) (EC 4.2.1.55), encoded by WP_089943829.1 or WP_089946294.1 or WP_089946757.1 or WP_089947018.1 or WP_089947887.1 or WP_089948032.1.
- Flavin adenine dinucleotide oxidized + Hexanoyl-CoA (n-C6:0CoA) <-> Flavin adenine dinucleotide reduced + Trans-Hex-2-enoyl-CoA in the cytosol. Acyl-CoA dehydrogenase (hexanoyl-CoA) (EC 1.3.99.3), encoded by WP_089946763.1 or WP_089947141.1.
- (S)-3-Hydroxyhexanoyl-CoA <-> H2O + Trans-Hex-2-enoyl-CoA in the cytosol. 3-hydroxyacyl-CoA dehydratase (3-hydroxyhexanoyl-CoA) (EC 4.2.1.74), encoded by WP_089943829.1 or WP_089946294.1 or WP_089946757.1 or WP_089947018.1 or WP_089947887.1 or WP_089948032.1.
- Flavin adenine dinucleotide oxidized + Octanoyl-CoA (n-C8:0CoA) <-> Flavin adenine dinucleotide reduced + Trans-Oct-2-enoyl-CoA in the cytosol. Acyl-CoA dehydrogenase (octanoyl-CoA) (EC 1.3.99.3), encoded by WP_089946763.1 or WP_089947141.1.
- (S)-3-Hydroxyoctanoyl-CoA <-> H2O + Trans-Oct-2-enoyl-CoA in the cytosol. 3-hydroxyacyl-CoA dehydratase (3-hydroxyoctanoyl-CoA) (EC 4.2.1.74), encoded by WP_089943829.1 or WP_089946294.1 or WP_089946757.1 or WP_089947018.1 or WP_089947887.1 or WP_089948032.1.
- Dodecanoyl-CoA (n-C12:0CoA) + Flavin adenine dinucleotide oxidized -> Trans-Dodec-2-enoyl-CoA + Flavin adenine dinucleotide reduced in the cytosol. Acyl-CoA dehydrogenase (dodecanoyl-CoA) (EC 1.3.99.3), encoded by WP_089946763.1 or WP_089947141.1.
- (S)-3-Hydroxydodecanoyl-CoA <-> Trans-Dodec-2-enoyl-CoA + H2O in the cytosol. 3-hydroxyacyl-CoA dehydratase (3-hydroxydodecanoyl-CoA) (EC 4.2.1.74), encoded by WP_089943829.1 or WP_089946294.1 or WP_089946757.1 or WP_089947018.1 or WP_089947887.1 or WP_089948032.1.
- Flavin adenine dinucleotide oxidized + Tetradecanoyl-CoA (n-C14:0CoA) <-> Flavin adenine dinucleotide reduced + Trans-Tetradec-2-enoyl-CoA in the cytosol. Acyl-CoA dehydrogenase (tetradecanoyl-CoA) (EC 1.3.99.3), encoded by WP_089946763.1 or WP_089947141.1.
- Tetradecenoyl-CoA (n-C14:1CoA) <-> Trans-Tetradec-2-enoyl-CoA in the cytosol. 3-cis-2-trans-enoyl-CoA isomerase (EC 5.3.3.8), encoded by WP_089943829.1 or WP_089946757.1 or WP_089947018.1 or WP_089947887.1 or WP_089948032.1.
- (S)-3-Hydroxytetradecanoyl-CoA <-> H2O + Trans-Tetradec-2-enoyl-CoA in the cytosol. 3-hydroxyacyl-CoA dehydratase (3-hydroxytetradecanoyl-CoA) (EC 4.2.1.74), encoded by WP_089943829.1 or WP_089946294.1 or WP_089946757.1 or WP_089947018.1 or WP_089947887.1 or WP_089948032.1.
- Flavin adenine dinucleotide oxidized + Stearoyl-CoA (n-C18:0CoA) <-> Flavin adenine dinucleotide reduced + Trans-Octadec-2-enoyl-CoA in the cytosol. Acyl-CoA dehydrogenase (octadecanoyl-CoA), encoded by WP_089946763.1 or WP_089947141.1.
- Octadecenoyl-CoA (n-C18:1CoA) <-> Trans-Octadec-2-enoyl-CoA in the cytosol. 3-cis-2-trans-enoyl-CoA isomerase (EC 5.3.3.8), encoded by WP_089943829.1 or WP_089946757.1 or WP_089947018.1 or WP_089947887.1 or WP_089948032.1.
- (S)-3-Hydroxyoctadecanoyl-CoA <-> H2O + Trans-Octadec-2-enoyl-CoA in the cytosol. 3-hydroxyacyl-CoA dehydratase (3-hydroxyoctadecanoyl-CoA) (EC 4.2.1.134), encoded by WP_089943829.1 or WP_089946757.1 or WP_089947018.1 or WP_089947887.1 or WP_089948032.1.
- Hexadecenoyl-CoA (n-C16:1CoA) <-> Trans-Hexadec-2-enoyl-CoA in the cytosol. 3-cis-2-trans-enoyl-CoA isomerase (EC 5.3.3.8), encoded by WP_089943829.1 or WP_089946757.1 or WP_089947018.1 or WP_089947887.1 or WP_089948032.1.
- Flavin adenine dinucleotide oxidized + Palmitoyl-CoA (n-C16:0CoA) <-> Flavin adenine dinucleotide reduced + Trans-Hexadec-2-enoyl-CoA in the cytosol. Acyl-CoA dehydrogenase (hexadecanoyl-CoA) (EC 1.3.99.3), encoded by WP_089946763.1 or WP_089947141.1.
- (S)-3-Hydroxyhexadecanoyl-CoA <-> H2O + Trans-Hexadec-2-enoyl-CoA in the cytosol. 3-hydroxyacyl-CoA dehydratase (3-hydroxyhexadecanoyl-CoA) (EC 4.2.1.74), encoded by WP_089943829.1 or WP_089946294.1 or WP_089946757.1 or WP_089947018.1 or WP_089947887.1 or WP_089948032.1.
- 2 Acetyl-CoA <-> Acetoacetyl-CoA + Coenzyme A in the cytosol. Acetyl-CoA C-acetyltransferase (EC 2.3.1.9), encoded by WP_089945860.1 or WP_089946645.1 or WP_089947145.1.
- Acetoacetyl-CoA + H+ + Nicotinamide adenine dinucleotide - reduced <-> (S)-3-Hydroxybutanoyl-CoA + Nicotinamide adenine dinucleotide in the cytosol. 3-hydroxyacyl-CoA dehydrogenase (acetoacetyl-CoA) (EC 1.1.1.35), encoded by WP_089943720.1 or WP_089946684.1 or WP_089947018.1.
- (S)-3-Hydroxybutanoyl-CoA + Nicotinamide adenine dinucleotide -> Acetoacetyl-CoA + H+ + Nicotinamide adenine dinucleotide - reduced in the cytosol. 3-hydroxyacyl-CoA dehydrogenase (acetoacetyl-CoA) (EC 1.1.1.35), encoded by WP_089947018.1 or WP_089947194.1.
- Acetoacetyl-CoA + Coenzyme A -> 2 Acetyl-CoA in the cytosol. 3-ketoacyl-CoA thiolase (EC 2.3.1.9), encoded by WP_089948060.1.
- Acetyl-CoA + Butanoyl-CoA <-> 3-Oxohexanoyl-CoA + Coenzyme A in the cytosol. Acetyl-CoA C-acyltransferase (butanoyl-CoA) (r) (EC 2.3.1.9), encoded by WP_089947145.1.
- 3-Oxohexanoyl-CoA + H+ + Nicotinamide adenine dinucleotide - reduced <-> (S)-3-Hydroxyhexanoyl-CoA + Nicotinamide adenine dinucleotide in the cytosol. 3-hydroxyacyl-CoA dehydrogenase (3-oxohexanoyl-CoA) (EC 1.1.1.35), encoded by WP_089943720.1 or WP_089946684.1 or WP_089947018.1.
- (S)-3-Hydroxyhexanoyl-CoA + Nicotinamide adenine dinucleotide -> 3-Oxohexanoyl-CoA + H+ + Nicotinamide adenine dinucleotide - reduced in the cytosol. 3-hydroxyacyl-CoA dehydrogenase (3-oxohexanoyl-CoA) (EC 1.1.1.35), encoded by WP_089947018.1 or WP_089947194.1.
- Acetyl-CoA + Hexanoyl-CoA (n-C6:0CoA) <-> 3-Oxooctanoyl-CoA + Coenzyme A in the cytosol. Acetyl-CoA C-acyltransferase (hexanoyl-CoA) (r) (EC 2.3.1.9), encoded by WP_089947145.1.
- 3-Oxooctanoyl-CoA + H+ + Nicotinamide adenine dinucleotide - reduced <-> (S)-3-Hydroxyoctanoyl-CoA + Nicotinamide adenine dinucleotide in the cytosol. 3-hydroxyacyl-CoA dehydrogenase (3-oxooctanoyl-CoA) (EC 1.1.1.35), encoded by WP_089943720.1 or WP_089946684.1 or WP_089947018.1.
- (S)-3-Hydroxyoctanoyl-CoA + Nicotinamide adenine dinucleotide -> 3-Oxooctanoyl-CoA + H+ + Nicotinamide adenine dinucleotide - reduced in the cytosol. 3-hydroxyacyl-CoA dehydrogenase (3-oxooctanoyl-CoA) (EC 1.1.1.35), encoded by WP_089947018.1 or WP_089947194.1.
- Acetyl-CoA + Octanoyl-CoA (n-C8:0CoA) <-> 3-Oxodecanoyl-CoA + Coenzyme A in the cytosol. Acetyl-CoA C-acyltransferase (octanoyl-CoA) (r) (EC 2.3.1.9), encoded by WP_089947145.1.
- 3-Oxodecanoyl-CoA + H+ + Nicotinamide adenine dinucleotide - reduced <-> (S)-3-Hydroxydecanoyl-CoA + Nicotinamide adenine dinucleotide in the cytosol. 3-hydroxyacyl-CoA dehydrogenase (3-oxodecanoyl-CoA) (EC 1.1.1.35), encoded by WP_089943720.1 or WP_089946684.1 or WP_089947018.1.
- (S)-3-Hydroxydecanoyl-CoA <-> Trans-Dec-2-enoyl-CoA + H2O in the cytosol. 3-hydroxyacyl-CoA dehydratase (3-hydroxydecanoyl-CoA) (EC 4.2.1.74), encoded by WP_089943829.1 or WP_089946294.1 or WP_089946757.1 or WP_089947018.1 or WP_089947887.1 or WP_089948032.1.
- Decanoyl-CoA (n-C10:0CoA) + Flavin adenine dinucleotide oxidized <-> Trans-Dec-2-enoyl-CoA + Flavin adenine dinucleotide reduced in the cytosol. Acyl-CoA dehydrogenase (decanoyl-CoA) (EC 1.3.99.3), encoded by WP_089946763.1 or WP_089947141.1.
- (S)-3-Hydroxydecanoyl-CoA + Nicotinamide adenine dinucleotide -> 3-Oxodecanoyl-CoA + H+ + Nicotinamide adenine dinucleotide - reduced in the cytosol. 3-hydroxyacyl-CoA dehydrogenase (3-oxodecanoyl-CoA) (EC 1.1.1.35), encoded by WP_089947018.1 or WP_089947194.1.
- Acetyl-CoA + Dodecanoyl-CoA (n-C12:0CoA) <-> 3-Oxotetradecanoyl-CoA + Coenzyme A in the cytosol. Acetyl-CoA C-acyltransferase (dodecanoyl-CoA) (r) (EC 2.3.1.9), encoded by WP_089947145.1.
- 3-Oxotetradecanoyl-CoA + H+ + Nicotinamide adenine dinucleotide - reduced <-> (S)-3-Hydroxytetradecanoyl-CoA + Nicotinamide adenine dinucleotide in the cytosol. 3-hydroxyacyl-CoA dehydrogenase (3-oxotetradecanoyl-CoA) (EC 1.1.1.35), encoded by WP_089943720.1 or WP_089946684.1 or WP_089947018.1.
- (S)-3-Hydroxytetradecanoyl-CoA + Nicotinamide adenine dinucleotide -> 3-Oxotetradecanoyl-CoA + H+ + Nicotinamide adenine dinucleotide - reduced in the cytosol. 3-hydroxyacyl-CoA dehydrogenase (3-oxotetradecanoyl-CoA) (EC 1.1.1.35), encoded by WP_089947018.1 or WP_089947194.1.
- Acetyl-CoA + Tetradecanoyl-CoA (n-C14:0CoA) <-> 3-Oxohexadecanoyl-CoA + Coenzyme A in the cytosol. Acetyl-CoA C-acyltransferase (tetradecanoyl-CoA) (r) (EC 2.3.1.9), encoded by WP_089947145.1.
- 3-Oxohexadecanoyl-CoA + H+ + Nicotinamide adenine dinucleotide - reduced <-> (S)-3-Hydroxyhexadecanoyl-CoA + Nicotinamide adenine dinucleotide in the cytosol. 3-hydroxyacyl-CoA dehydrogenase (3-oxohexadecanoyl-CoA) (EC 1.1.1.35), encoded by WP_089943720.1 or WP_089946684.1 or WP_089947018.1.
- (S)-3-Hydroxyhexadecanoyl-CoA + Nicotinamide adenine dinucleotide -> 3-Oxohexadecanoyl-CoA + H+ + Nicotinamide adenine dinucleotide - reduced in the cytosol. 3-hydroxyacyl-CoA dehydrogenase (3-oxohexadecanoyl-CoA) (EC 1.1.1.35), encoded by WP_089947018.1 or WP_089947194.1.
- 3-Oxooctadecanoyl-CoA + Coenzyme A <-> Acetyl-CoA + Palmitoyl-CoA (n-C16:0CoA) in the cytosol. Acetyl-CoA acyltransferase (hexadecanoyl-CoA), (r), encoded by WP_089947145.1.
- Acetyl-CoA + ATP + Bicarbonate -> ADP + H+ + Malonyl-CoA + Phosphate in the cytosol. Acetyl-CoA carboxylase (EC 6.4.1.2), encoded by WP_089944850.1 and WP_089944853.1 and WP_089945826.1 and WP_089946619.1.
- Acyl carrier protein + Malonyl-CoA <-> Coenzyme A + Malonyl-[acyl-carrier protein] in the cytosol. Malonyl-CoA-ACP transacylase (EC 2.3.1.86), encoded by WP_089944917.1.
- Acetoacetyl-ACP + 14 H+ + 4 Malonyl-[acyl-carrier protein] + 10 Nicotinamide adenine dinucleotide phosphate - reduced -> 4 Acyl carrier protein + 4 CO2 + Dodecanoyl-ACP (n-C12:0ACP) + 5 H2O + 10 Nicotinamide adenine dinucleotide phosphate in the cytosol. Fatty acid biosynthesis (n-C12:0), encoded by (WP_089944920.1 and WP_089944951.1 and WP_089945453.1 and WP_089947526.1) or (WP_089944920.1 and WP_089944951.1 and WP_089947526.1 and WP_089947528.1) or (WP_089944920.1 and WP_089945453.1 and WP_089947526.1 and WP_089947527.1) or (WP_089944920.1 and WP_089947526.1 and WP_089947527.1 and WP_089947528.1).
- Acyl carrier protein + Acetyl-CoA <-> Acetyl-ACP + Coenzyme A in the cytosol. Acetyl-CoA ACP transacylase (EC 2.3.1.86), encoded by WP_089944951.1 or WP_089947053.1 or WP_089947527.1 or (WP_089944922.1 and WP_089947053.1).
- Acetyl-ACP + H+ + Malonyl-[acyl-carrier protein] -> Acyl carrier protein + Acetoacetyl-ACP + CO2 in the cytosol. Beta-ketoacyl-ACP synthase (EC 2.3.1.86), encoded by WP_089944951.1 or WP_089947053.1 or WP_089947527.1.
- Acetoacetyl-ACP + 17 H+ + 5 Malonyl-[acyl-carrier protein] + 12 Nicotinamide adenine dinucleotide phosphate - reduced -> 5 Acyl carrier protein + 5 CO2 + 6 H2O + Myristoyl-ACP (n-C14:0ACP) + 12 Nicotinamide adenine dinucleotide phosphate in the cytosol. Fatty acid biosynthesis (n-C14:0), encoded by (WP_089944920.1 and WP_089944951.1 and WP_089945453.1 and WP_089947526.1) or (WP_089944920.1 and WP_089944951.1 and WP_089947526.1 and WP_089947528.1) or (WP_089944920.1 and WP_089945453.1 and WP_089947526.1 and WP_089947527.1) or (WP_089944920.1 and WP_089947526.1 and WP_089947527.1 and WP_089947528.1).
- Acetoacetyl-ACP + 16 H+ + 5 Malonyl-[acyl-carrier protein] + 11 Nicotinamide adenine dinucleotide phosphate - reduced -> 5 Acyl carrier protein + 5 CO2 + 6 H2O + 11 Nicotinamide adenine dinucleotide phosphate + Cis-tetradec-7-enoyl-[acyl-carrier protein] (n-C14:1) in the cytosol. Fatty acid biosynthesis (n-C14:1), encoded by WP_089944920.1 and WP_089945453.1 and WP_089947526.1 and WP_089947527.1 and WP_089947528.1.
- Acetoacetyl-ACP + 20 H+ + 6 Malonyl-[acyl-carrier protein] + 14 Nicotinamide adenine dinucleotide phosphate - reduced -> 6 Acyl carrier protein + 6 CO2 + 7 H2O + 14 Nicotinamide adenine dinucleotide phosphate + Palmitoyl-ACP (n-C16:0ACP) in the cytosol. Fatty acid biosynthesis (n-C16:0), encoded by (WP_089944920.1 and WP_089944951.1 and WP_089945453.1 and WP_089947526.1) or (WP_089944920.1 and WP_089944951.1 and WP_089947526.1 and WP_089947528.1) or (WP_089944920.1 and WP_089945453.1 and WP_089947526.1 and WP_089947527.1) or (WP_089944920.1 and WP_089947526.1 and WP_089947527.1 and WP_089947528.1).
- Acetoacetyl-ACP + 19 H+ + 6 Malonyl-[acyl-carrier protein] + 13 Nicotinamide adenine dinucleotide phosphate - reduced -> 6 Acyl carrier protein + 6 CO2 + 7 H2O + Cis-hexadec-9-enoyl-[acyl-carrier protein] (n-C16:1) + 13 Nicotinamide adenine dinucleotide phosphate in the cytosol. Fatty acid biosynthesis (n-C16:1), encoded by WP_089944920.1 and WP_089945453.1 and WP_089947526.1 and WP_089947527.1 and WP_089947528.1.
- Acetoacetyl-ACP + 22 H+ + 7 Malonyl-[acyl-carrier protein] + 15 Nicotinamide adenine dinucleotide phosphate - reduced -> 7 Acyl carrier protein + 7 CO2 + 8 H2O + 15 Nicotinamide adenine dinucleotide phosphate + Cis-octadec-11-enoyl-[acyl-carrier protein] (n-C18:1) in the cytosol. Fatty acid biosynthesis (n-C18:1), encoded by WP_089944920.1 and WP_089944951.1 and WP_089945453.1 and WP_089947526.1 and WP_089947527.1 and WP_089947528.1.
- Dodecanoyl-ACP (n-C12:0ACP) + 2 H+ + Malonyl-[acyl-carrier protein] + Nicotinamide adenine dinucleotide phosphate - reduced -> (R)-3-Hydroxytetradecanoyl-[acyl-carrier protein] + Acyl carrier protein + CO2 + Nicotinamide adenine dinucleotide phosphate in the cytosol. 3-hydroxy-myristoyl-ACP synthesis, encoded by (WP_089944920.1 and WP_089944951.1) or (WP_089944920.1 and WP_089947527.1).
- Acetyl-CoA + H+ + Malonyl-[acyl-carrier protein] -> Acetoacetyl-ACP + CO2 + Coenzyme A in the cytosol. Beta-ketoacyl-ACP synthase (2) (EC 2.3.1.180), encoded by WP_089944951.1 or WP_089947053.1.
- H+ + Malonyl-[acyl-carrier protein] -> Acetyl-ACP + CO2 in the cytosol. Malonyl-ACP decarboxylase (EC 4.1.1.87), encoded by WP_089944951.1 or WP_089945516.1 or WP_089947053.1 or WP_089947527.1.
- 3-Oxododecanoyl-CoA + Coenzyme A -> Acetyl-CoA + Decanoyl-CoA (n-C10:0CoA) in the cytosol. Acetyl-CoA C-acyltransferase (decanoyl-CoA) (r) (EC 2.3.1.9), encoded by WP_089947145.1.
- 3-Oxododecanoyl-CoA + H+ + Nicotinamide adenine dinucleotide - reduced <-> (S)-3-Hydroxydodecanoyl-CoA + Nicotinamide adenine dinucleotide in the cytosol. 3-hydroxyacyl-CoA dehydrogenase (3-oxododecanoyl-CoA) (EC 1.1.1.35), encoded by WP_089943720.1 or WP_089946684.1 or WP_089947018.1.
- (S)-3-Hydroxydodecanoyl-CoA + Nicotinamide adenine dinucleotide -> 3-Oxododecanoyl-CoA + H+ + Nicotinamide adenine dinucleotide - reduced in the cytosol. 3-hydroxyacyl-CoA dehydrogenase (3-oxododecanoyl-CoA) (EC 1.1.1.35), encoded by WP_089947018.1 or WP_089947194.1.
- 3-Oxooctadecanoyl-CoA + H+ + Nicotinamide adenine dinucleotide - reduced <-> (S)-3-Hydroxyoctadecanoyl-CoA + Nicotinamide adenine dinucleotide in the cytosol. 3-hydroxyacyl-CoA dehydrogenase (3-oxooctadecanoyl-CoA), peroxisomal (EC 1.1.1.35), encoded by WP_089943720.1 or WP_089946684.1 or WP_089947018.1.
- (S)-3-Hydroxyoctadecanoyl-CoA + Nicotinamide adenine dinucleotide -> 3-Oxooctadecanoyl-CoA + H+ + Nicotinamide adenine dinucleotide - reduced in the cytosol. 3-hydroxyacyl-CoA dehydrogenase (3-oxooctadecanoyl-CoA) (EC 1.1.1.35), encoded by WP_089947018.1.